Pathway: Glycerolipid metabolism - Flammeovirgaceae bacterium
KEGG pathway fbt00561
Organism: Flammeovirgaceae bacterium (Prokaryotes > Bacteria > Bacteroidota > unclassified Flammeovirgaceae)
Derived from the reference map by orthology, which does not show that the pathway is active here.
Class: Metabolism > Lipid metabolism

Triacylglycerol biosynthesis (module M00089, partly present):
1. sn-Glycerol 3-phosphate => 1-Acyl-sn-glycerol 3-phosphate. sn-Glycerol 3-phosphate + Acyl-CoA <=> 1-Acyl-sn-glycerol 3-phosphate + CoA (R00851, EC 2.3.1.15). Catalysed by glycerol-3-phosphate O-acyltransferase: D770_08620; glycerol-3-phosphate O-acyltransferase / dihydroxyacetone phosphate acyltransferase: D770_03870.
2. 1-Acyl-sn-glycerol 3-phosphate => Phosphatidate. Phosphatidate + CoA <=> 1-Acyl-sn-glycerol 3-phosphate + Acyl-CoA (R02241, EC 2.3.1.51). Catalysed by 1-acyl-sn-glycerol-3-phosphate acyltransferase: D770_11205, D770_19585.
3. Phosphatidate => 1,2-Diacyl-sn-glycerol. Reaction R02239. No gene is listed for this step.
4. 1,2-Diacyl-sn-glycerol => Triacylglycerol. Reaction R02251. No gene is listed for this step.

Further reactions:
- 1,2-Diacyl-sn-glycerol => Phosphatidate. ATP + 1,2-Diacyl-sn-glycerol <=> ADP + Phosphatidate (R02240, EC 2.7.1.107). Catalysed by diacylglycerol kinase (ATP): D770_01680.
- 1,2-Diacyl-sn-glycerol => 3-D-Glucosyl-1,2-diacylglycerol. UDP-glucose + 1,2-Diacyl-sn-glycerol <=> UDP + 3-D-Glucosyl-1,2-diacylglycerol (R02689, EC 2.4.1.336). Catalysed by 1,2-diacylglycerol 3-beta-glucosyltransferase: D770_05670.
- Digalactosyl-diacylglycerol => 1,2-Diacyl-3-beta-D-galactosyl-sn-glycerol. Digalactosyl-diacylglycerol + H2O <=> 1,2-Diacyl-3-beta-D-galactosyl-sn-glycerol + D-Galactose (R04470, EC 3.2.1.22). Catalysed by alpha-galactosidase: D770_13135, D770_20085, D770_23570.
- D-Glyceraldehyde <=> D-Glycerate. D-Glyceraldehyde + NAD+ + H2O <=> D-Glycerate + NADH + H+ (R01752, EC 1.2.1.3). Catalysed by aldehyde dehydrogenase (NAD+): D770_16455.
- D-Glycerate => 2-Phospho-D-glycerate. D-Glycerate + ATP <=> 2-Phospho-D-glycerate + ADP (R08572, EC 2.7.1.165). Catalysed by glycerate 2-kinase: D770_00090.
